Pathway: Fluorobenzoate degradation - Roseibium algicola
KEGG pathway lagg00364
Organism: Roseibium algicola (Prokaryotes > Bacteria > Alphaproteobacteria > Roseibium)
Projected from a reference pathway through KEGG orthologs, so not all of it need apply to this organism.
Class: Metabolism > Xenobiotics biodegradation and metabolism

## Reactions
* 2-Bromomaleylacetate => 2-Maleylacetate. 2-Bromomaleylacetate + NADH + H+ <=> 2-Maleylacetate + NAD+ + Bromide (R07781, EC 1.3.1.32). Catalysed by maleylacetate reductase: B0E33_09850.
* Bromoxynil => 3,5-Dibromo-4-hydroxybenzamide. Bromoxynil + H2O <=> 3,5-Dibromo-4-hydroxybenzamide (R07780, EC 4.2.1.84). Catalysed by nitrile hydratase subunit alpha: B0E33_02935; nitrile hydratase subunit beta: B0E33_02940.
* 3-Fluorocatechol => 2-Fluoro-cis,cis-muconate. 3-Fluorocatechol + Oxygen <=> 2-Fluoro-cis,cis-muconate (R08114, EC 1.13.11.1). Catalysed by catechol 1,2-dioxygenase: B0E33_15525.
* 4-Fluorocatechol => 3-Fluoro-cis,cis-muconate. 4-Fluorocatechol + Oxygen <=> 3-Fluoro-cis,cis-muconate (R08115, EC 1.13.11.1). Catalysed by catechol 1,2-dioxygenase: B0E33_15525.
